Fatty acid biosynthesis - Shewanella livingstonensis
KEGG pathway slj00061
Organism: Shewanella livingstonensis (Prokaryotes > Bacteria > other Gammaproteobacteria > Shewanella)
Projected from a reference pathway through KEGG orthologs, so not all of it need apply to this organism.
Class: Metabolism > Lipid metabolism

## Fatty acid biosynthesis, elongation (module M00083, complete in this genome)
1. Acetyl-[acyl-carrier protein] + Malonyl-[acyl-carrier protein] => Acetoacetyl-[acp]. Acetyl-[acyl-carrier protein] + Malonyl-[acyl-carrier protein] <=> Acetoacetyl-[acp] + CO2 + Acyl-carrier protein (R04355, EC 2.3.1.179, 2.3.1.41). Catalysed by 3-oxoacyl-[acyl-carrier-protein] synthase I: EGC82_14355, EGC82_20775; 3-oxoacyl-[acyl-carrier-protein] synthase II: fabF (EGC82_13775), EGC82_20790.
2. Acetoacetyl-[acp] <=> (3R)-3-Hydroxybutanoyl-[acyl-carrier protein]. (3R)-3-Hydroxybutanoyl-[acyl-carrier protein] + NADP+ <=> Acetoacetyl-[acp] + NADPH + H+ (R04533, EC 1.1.1.100). Catalysed by 3-oxoacyl-[acyl-carrier protein] reductase: fabG (EGC82_13785), EGC82_14610, fabG (EGC82_20785).
3. (3R)-3-Hydroxybutanoyl-[acyl-carrier protein] <=> But-2-enoyl-[acyl-carrier protein]. (3R)-3-Hydroxybutanoyl-[acyl-carrier protein] <=> But-2-enoyl-[acyl-carrier protein] + H2O (R04428, EC 4.2.1.59). Catalysed by 3-hydroxyacyl-[acyl-carrier protein] dehydratase / trans-2-decenoyl-[acyl-carrier protein] isomerase: EGC82_15085; 3-hydroxyacyl-[acyl-carrier-protein] dehydratase: fabZ (EGC82_14925).
4. But-2-enoyl-[acyl-carrier protein] <=> Butyryl-[acp]. Butyryl-[acp] + NAD+ <=> But-2-enoyl-[acyl-carrier protein] + NADH + H+ (R04429, EC 1.3.1.9). Catalysed by enoyl-[acyl-carrier protein] reductase / trans-2-enoyl-CoA reductase (NAD+): EGC82_08205.
5. Butyryl-[acp] + Malonyl-[acyl-carrier protein] => 3-Oxohexanoyl-[acp]. Butyryl-[acp] + Malonyl-[acyl-carrier protein] <=> 3-Oxohexanoyl-[acp] + CO2 + Acyl-carrier protein (R04952, EC 2.3.1.179, 2.3.1.41). Catalysed by 3-oxoacyl-[acyl-carrier-protein] synthase I: EGC82_14355, EGC82_20775; 3-oxoacyl-[acyl-carrier-protein] synthase II: fabF, EGC82_20790.
6. 3-Oxohexanoyl-[acp] <=> (3R)-3-Hydroxyhexanoyl-[acyl-carrier protein]. (3R)-3-Hydroxyhexanoyl-[acyl-carrier protein] + NADP+ <=> 3-Oxohexanoyl-[acp] + NADPH + H+ (R04953, EC 1.1.1.100). Catalysed by 3-oxoacyl-[acyl-carrier protein] reductase: fabG, EGC82_14610.
7. (3R)-3-Hydroxyhexanoyl-[acyl-carrier protein] <=> trans-Hex-2-enoyl-[acp]. (3R)-3-Hydroxyhexanoyl-[acyl-carrier protein] <=> trans-Hex-2-enoyl-[acp] + H2O (R04954, EC 4.2.1.59). Catalysed by 3-hydroxyacyl-[acyl-carrier protein] dehydratase / trans-2-decenoyl-[acyl-carrier protein] isomerase: EGC82_15085; 3-hydroxyacyl-[acyl-carrier-protein] dehydratase: fabZ.
8. trans-Hex-2-enoyl-[acp] <=> Hexanoyl-[acp]. Hexanoyl-[acp] + NAD+ <=> trans-Hex-2-enoyl-[acp] + NADH + H+ (R04955, EC 1.3.1.9). Catalysed by enoyl-[acyl-carrier protein] reductase / trans-2-enoyl-CoA reductase (NAD+): EGC82_08205.
9. Hexanoyl-[acp] + Malonyl-[acyl-carrier protein] => 3-Oxooctanoyl-[acp]. Hexanoyl-[acp] + Malonyl-[acyl-carrier protein] <=> 3-Oxooctanoyl-[acp] + CO2 + Acyl-carrier protein (R04957, EC 2.3.1.179, 2.3.1.41). Catalysed by 3-oxoacyl-[acyl-carrier-protein] synthase I: EGC82_14355, EGC82_20775; 3-oxoacyl-[acyl-carrier-protein] synthase II: fabF, EGC82_20790.
10. 3-Oxooctanoyl-[acp] <=> (3R)-3-Hydroxyoctanoyl-[acyl-carrier protein]. (3R)-3-Hydroxyoctanoyl-[acyl-carrier protein] + NADP+ <=> 3-Oxooctanoyl-[acp] + NADPH + H+ (R04536, EC 1.1.1.100). Catalysed by 3-oxoacyl-[acyl-carrier protein] reductase: fabG, EGC82_14610.
11. (3R)-3-Hydroxyoctanoyl-[acyl-carrier protein] <=> trans-Oct-2-enoyl-[acp]. (3R)-3-Hydroxyoctanoyl-[acyl-carrier protein] <=> trans-Oct-2-enoyl-[acp] + H2O (R04537, EC 4.2.1.59). Catalysed by 3-hydroxyacyl-[acyl-carrier protein] dehydratase / trans-2-decenoyl-[acyl-carrier protein] isomerase: EGC82_15085; 3-hydroxyacyl-[acyl-carrier-protein] dehydratase: fabZ.
12. trans-Oct-2-enoyl-[acp] <=> Octanoyl-[acp]. Octanoyl-[acp] + NAD+ <=> trans-Oct-2-enoyl-[acp] + NADH + H+ (R04958, EC 1.3.1.9). Catalysed by enoyl-[acyl-carrier protein] reductase / trans-2-enoyl-CoA reductase (NAD+): EGC82_08205.
13. Octanoyl-[acp] + Malonyl-[acyl-carrier protein] => 3-Oxodecanoyl-[acp]. Octanoyl-[acp] + Malonyl-[acyl-carrier protein] <=> 3-Oxodecanoyl-[acp] + CO2 + Acyl-carrier protein (R04960, EC 2.3.1.179, 2.3.1.41). Catalysed by 3-oxoacyl-[acyl-carrier-protein] synthase I: EGC82_14355, EGC82_20775; 3-oxoacyl-[acyl-carrier-protein] synthase II: fabF, EGC82_20790.
14. 3-Oxodecanoyl-[acp] <=> (3R)-3-Hydroxydecanoyl-[acyl-carrier protein]. (3R)-3-Hydroxydecanoyl-[acyl-carrier protein] + NADP+ <=> 3-Oxodecanoyl-[acp] + NADPH (R04534, EC 1.1.1.100). Catalysed by 3-oxoacyl-[acyl-carrier protein] reductase: fabG, EGC82_14610.
15. (3R)-3-Hydroxydecanoyl-[acyl-carrier protein] <=> trans-Dec-2-enoyl-[acp]. (3R)-3-Hydroxydecanoyl-[acyl-carrier protein] <=> trans-Dec-2-enoyl-[acp] + H2O (R04535, EC 4.2.1.59). Catalysed by 3-hydroxyacyl-[acyl-carrier protein] dehydratase / trans-2-decenoyl-[acyl-carrier protein] isomerase: EGC82_15085; 3-hydroxyacyl-[acyl-carrier-protein] dehydratase: fabZ.
16. trans-Dec-2-enoyl-[acp] <=> Decanoyl-[acp]. Decanoyl-[acp] + NAD+ <=> trans-Dec-2-enoyl-[acp] + NADH + H+ (R04961, EC 1.3.1.9). Catalysed by enoyl-[acyl-carrier protein] reductase / trans-2-enoyl-CoA reductase (NAD+): EGC82_08205.
17. Decanoyl-[acp] + Malonyl-[acyl-carrier protein] => 3-Oxododecanoyl-[acp]. Decanoyl-[acp] + Malonyl-[acyl-carrier protein] <=> 3-Oxododecanoyl-[acp] + CO2 + Acyl-carrier protein (R04963, EC 2.3.1.179, 2.3.1.41). Catalysed by 3-oxoacyl-[acyl-carrier-protein] synthase I: EGC82_14355, EGC82_20775; 3-oxoacyl-[acyl-carrier-protein] synthase II: fabF, EGC82_20790.
18. 3-Oxododecanoyl-[acp] <=> (3R)-3-Hydroxydodecanoyl-[acyl-carrier protein]. (3R)-3-Hydroxydodecanoyl-[acyl-carrier protein] + NADP+ <=> 3-Oxododecanoyl-[acp] + NADPH + H+ (R04964, EC 1.1.1.100). Catalysed by 3-oxoacyl-[acyl-carrier protein] reductase: fabG, EGC82_14610.
19. (3R)-3-Hydroxydodecanoyl-[acyl-carrier protein] <=> trans-Dodec-2-enoyl-[acp]. (3R)-3-Hydroxydodecanoyl-[acyl-carrier protein] <=> trans-Dodec-2-enoyl-[acp] + H2O (R04965, EC 4.2.1.59). Catalysed by 3-hydroxyacyl-[acyl-carrier protein] dehydratase / trans-2-decenoyl-[acyl-carrier protein] isomerase: EGC82_15085; 3-hydroxyacyl-[acyl-carrier-protein] dehydratase: fabZ.
20. trans-Dodec-2-enoyl-[acp] <=> Dodecanoyl-[acyl-carrier protein]. Dodecanoyl-[acyl-carrier protein] + NAD+ <=> trans-Dodec-2-enoyl-[acp] + NADH + H+ (R04724, EC 1.3.1.9). Catalysed by enoyl-[acyl-carrier protein] reductase / trans-2-enoyl-CoA reductase (NAD+): EGC82_08205.
21. Dodecanoyl-[acyl-carrier protein] + Malonyl-[acyl-carrier protein] => 3-Oxotetradecanoyl-[acp]. Dodecanoyl-[acyl-carrier protein] + Malonyl-[acyl-carrier protein] <=> 3-Oxotetradecanoyl-[acp] + CO2 + Acyl-carrier protein (R04726, EC 2.3.1.179, 2.3.1.41). Catalysed by 3-oxoacyl-[acyl-carrier-protein] synthase I: EGC82_14355, EGC82_20775; 3-oxoacyl-[acyl-carrier-protein] synthase II: fabF, EGC82_20790.
22. 3-Oxotetradecanoyl-[acp] <=> (3R)-3-Hydroxytetradecanoyl-[acyl-carrier protein]. (3R)-3-Hydroxytetradecanoyl-[acyl-carrier protein] + NADP+ <=> 3-Oxotetradecanoyl-[acp] + NADPH + H+ (R04566, EC 1.1.1.100). Catalysed by 3-oxoacyl-[acyl-carrier protein] reductase: fabG, EGC82_14610.
23. (3R)-3-Hydroxytetradecanoyl-[acyl-carrier protein] <=> trans-Tetradec-2-enoyl-[acp]. (3R)-3-Hydroxytetradecanoyl-[acyl-carrier protein] <=> trans-Tetradec-2-enoyl-[acp] + H2O (R04568, EC 4.2.1.59). Catalysed by 3-hydroxyacyl-[acyl-carrier protein] dehydratase / trans-2-decenoyl-[acyl-carrier protein] isomerase: EGC82_15085; 3-hydroxyacyl-[acyl-carrier-protein] dehydratase: fabZ.
24. trans-Tetradec-2-enoyl-[acp] <=> Tetradecanoyl-[acp]. Tetradecanoyl-[acp] + NAD+ <=> trans-Tetradec-2-enoyl-[acp] + NADH + H+ (R04966, EC 1.3.1.9). Catalysed by enoyl-[acyl-carrier protein] reductase / trans-2-enoyl-CoA reductase (NAD+): EGC82_08205.
25. Tetradecanoyl-[acp] + Malonyl-[acyl-carrier protein] => 3-Oxohexadecanoyl-[acp]. Tetradecanoyl-[acp] + Malonyl-[acyl-carrier protein] <=> 3-Oxohexadecanoyl-[acp] + CO2 + Acyl-carrier protein (R04968, EC 2.3.1.179, 2.3.1.41). Catalysed by 3-oxoacyl-[acyl-carrier-protein] synthase I: EGC82_14355, EGC82_20775; 3-oxoacyl-[acyl-carrier-protein] synthase II: fabF, EGC82_20790.
26. 3-Oxohexadecanoyl-[acp] <=> (3R)-3-Hydroxypalmitoyl-[acyl-carrier protein]. (3R)-3-Hydroxypalmitoyl-[acyl-carrier protein] + NADP+ <=> 3-Oxohexadecanoyl-[acp] + NADPH + H+ (R04543, EC 1.1.1.100). Catalysed by 3-oxoacyl-[acyl-carrier protein] reductase: fabG, EGC82_14610.
27. (3R)-3-Hydroxypalmitoyl-[acyl-carrier protein] <=> trans-Hexadec-2-enoyl-[acp]. (3R)-3-Hydroxypalmitoyl-[acyl-carrier protein] <=> trans-Hexadec-2-enoyl-[acp] + H2O (R04544, EC 4.2.1.59). Catalysed by 3-hydroxyacyl-[acyl-carrier protein] dehydratase / trans-2-decenoyl-[acyl-carrier protein] isomerase: EGC82_15085; 3-hydroxyacyl-[acyl-carrier-protein] dehydratase: fabZ.
28. trans-Hexadec-2-enoyl-[acp] <=> Hexadecanoyl-[acp]. Hexadecanoyl-[acp] + NAD+ <=> trans-Hexadec-2-enoyl-[acp] + NADH + H+ (R04969, EC 1.3.1.9). Catalysed by enoyl-[acyl-carrier protein] reductase / trans-2-enoyl-CoA reductase (NAD+): EGC82_08205.

## Fatty acid biosynthesis, initiation (module M00082, partly present)
1. Acetyl-CoA <=> Malonyl-CoA. Reaction R00742. No gene is listed for this step.
2. Malonyl-CoA => Malonyl-[acyl-carrier protein]. Malonyl-CoA + Acyl-carrier protein <=> CoA + Malonyl-[acyl-carrier protein] (R01626, EC 2.3.1.39). Catalysed by [acyl-carrier-protein] S-malonyltransferase: fabD (EGC82_13790).
3. From the substrate of step 1: Acetyl-CoA => Acetyl-[acyl-carrier protein]. Reaction R01624. No gene is listed for this step.
4. Acetyl-[acyl-carrier protein] + Malonyl-[acyl-carrier protein] => Acetoacetyl-[acp]. Reaction R04355 (EGC82_14355, EGC82_20775, fabF, EGC82_20790), as in step 1 of module M00083.
Alternative to steps 3-4: Acetyl-CoA + Malonyl-[acyl-carrier protein] => Acetoacetyl-[acp]. Acetyl-CoA + Malonyl-[acyl-carrier protein] <=> Acetoacetyl-[acp] + CoA + CO2 (R10707, EC 2.3.1.180). Catalysed by 3-oxoacyl-[acyl-carrier-protein] synthase III: EGC82_09125, EGC82_13795.

## Further reactions
Hexadecanoic acid => Palmitoyl-CoA. ATP + Hexadecanoic acid + CoA <=> AMP + Palmitoyl-CoA + Diphosphate (R01280, EC 6.2.1.3). Catalysed by long-chain-fatty-acid---CoA ligase: EGC82_00605, EGC82_10890, fadD (EGC82_13075), EGC82_17580, EGC82_20670.
Acyl-[acyl-carrier protein] + Malonyl-[acyl-carrier protein] => 3-Oxoacyl-[acyl-carrier protein]. Acyl-[acyl-carrier protein] + Malonyl-[acyl-carrier protein] <=> 3-Oxoacyl-[acyl-carrier protein] + CO2 + Acyl-carrier protein (R02768, EC 2.3.1.179, 2.3.1.41). Catalysed by 3-oxoacyl-[acyl-carrier-protein] synthase I: EGC82_14355, EGC82_20775; 3-oxoacyl-[acyl-carrier-protein] synthase II: fabF, EGC82_20790.
3-Oxoacyl-[acyl-carrier protein] <=> (3R)-3-Hydroxyacyl-[acyl-carrier protein]. (3R)-3-Hydroxyacyl-[acyl-carrier protein] + NADP+ <=> 3-Oxoacyl-[acyl-carrier protein] + NADPH + H+ (R02767, EC 1.1.1.100). Catalysed by 3-oxoacyl-[acyl-carrier protein] reductase: fabG, EGC82_14610.
(3R)-3-Hydroxyacyl-[acyl-carrier protein] <=> trans-2,3-Dehydroacyl-[acyl-carrier protein]. (3R)-3-Hydroxyacyl-[acyl-carrier protein] <=> trans-2,3-Dehydroacyl-[acyl-carrier protein] + H2O (R10208, EC 4.2.1.59). Catalysed by 3-hydroxyacyl-[acyl-carrier protein] dehydratase / trans-2-decenoyl-[acyl-carrier protein] isomerase: EGC82_15085; 3-hydroxyacyl-[acyl-carrier-protein] dehydratase: fabZ.
trans-2,3-Dehydroacyl-[acyl-carrier protein] <=> Acyl-[acyl-carrier protein]. Acyl-[acyl-carrier protein] + NAD+ <=> trans-2,3-Dehydroacyl-[acyl-carrier protein] + NADH + H+ (R01403, EC 1.3.1.9). Catalysed by enoyl-[acyl-carrier protein] reductase / trans-2-enoyl-CoA reductase (NAD+): EGC82_08205.
Hexadecanoyl-[acp] + Malonyl-[acyl-carrier protein] => 3-Oxostearoyl-[acp]. Hexadecanoyl-[acp] + Malonyl-[acyl-carrier protein] <=> 3-Oxostearoyl-[acp] + Acyl-carrier protein + CO2 (R07762, EC 2.3.1.179, 2.3.1.41). Catalysed by 3-oxoacyl-[acyl-carrier-protein] synthase I: EGC82_14355, EGC82_20775; 3-oxoacyl-[acyl-carrier-protein] synthase II: fabF, EGC82_20790.
3-Oxostearoyl-[acp] <=> (3R)-3-Hydroxyoctadecanoyl-[acyl-carrier protein]. 3-Oxostearoyl-[acp] + NADPH + H+ <=> (3R)-3-Hydroxyoctadecanoyl-[acyl-carrier protein] + NADP+ (R07763, EC 1.1.1.100). Catalysed by 3-oxoacyl-[acyl-carrier protein] reductase: fabG, EGC82_14610.
(3R)-3-Hydroxyoctadecanoyl-[acyl-carrier protein] <=> (2E)-Octadecenoyl-[acp]. (3R)-3-Hydroxyoctadecanoyl-[acyl-carrier protein] <=> (2E)-Octadecenoyl-[acp] + H2O (R07764, EC 2.3.1.-, 4.2.1.-). Catalysed by 3-hydroxyacyl-[acyl-carrier-protein] dehydratase: fabZ.
trans-Dec-2-enoyl-[acp] <=> cis-Dec-3-enoyl-[acp] (R07639, EC 5.3.3.14). Catalysed by 3-hydroxyacyl-[acyl-carrier protein] dehydratase / trans-2-decenoyl-[acyl-carrier protein] isomerase: EGC82_15085.
Long-chain fatty acid => Long-chain acyl-CoA. ATP + Long-chain fatty acid + CoA <=> AMP + Diphosphate + Long-chain acyl-CoA (R00390, EC 6.2.1.3). Catalysed by long-chain-fatty-acid---CoA ligase: EGC82_00605, EGC82_10890, fadD, EGC82_17580, EGC82_20670.

## Other genes on the map
EGC82_13780: acyl carrier protein [K02078]
EGC82_20715: acyl carrier protein [K02078]
EGC82_20720: acyl carrier protein [K02078]

## Compounds on the reference map, across all species
Acetyl-CoA; Malonyl-CoA; Palmitoyl-CoA; Acyl-[acyl-carrier protein]; Acyl-carrier protein; Hexadecanoic acid; Malonate; Long-chain fatty acid; 3-Oxoacyl-[acyl-carrier protein]; trans-2,3-Dehydroacyl-[acyl-carrier protein]; (9Z)-Octadecenoic acid; Oleoyl-[acyl-carrier protein]; Malonyl-[acyl-carrier protein]; (3R)-3-Hydroxyacyl-[acyl-carrier protein]; Octadecanoic acid; Decanoic acid; Dodecanoic acid; Long-chain acyl-CoA; Acetyl-[acyl-carrier protein]; Octadecanoyl-[acyl-carrier protein]; cis-Dec-3-enoyl-[acp]; But-2-enoyl-[acyl-carrier protein]; (3R)-3-Hydroxybutanoyl-[acyl-carrier protein]; (3R)-3-Hydroxydecanoyl-[acyl-carrier protein]; (3R)-3-Hydroxyoctanoyl-[acyl-carrier protein]; (3R)-3-Hydroxypalmitoyl-[acyl-carrier protein]; (3R)-3-Hydroxytetradecanoyl-[acyl-carrier protein]; Dodecanoyl-[acyl-carrier protein]; Acetoacetyl-[acp]; Butyryl-[acp]; 3-Oxohexanoyl-[acp]; (3R)-3-Hydroxyhexanoyl-[acyl-carrier protein]; trans-Hex-2-enoyl-[acp]; Hexanoyl-[acp]; 3-Oxooctanoyl-[acp]; trans-Oct-2-enoyl-[acp]; Octanoyl-[acp]; 3-Oxodecanoyl-[acp]; trans-Dec-2-enoyl-[acp]; Decanoyl-[acp]; 3-Oxododecanoyl-[acp]; (3R)-3-Hydroxydodecanoyl-[acyl-carrier protein]; trans-Dodec-2-enoyl-[acp]; 3-Oxotetradecanoyl-[acp]; trans-Tetradec-2-enoyl-[acp]; Tetradecanoyl-[acp]; 3-Oxohexadecanoyl-[acp]; trans-Hexadec-2-enoyl-[acp]; Hexadecanoyl-[acp]; Octanoic acid; Tetradecanoic acid; (9Z)-Hexadecenoic acid; 3-Oxostearoyl-[acp]; (3R)-3-Hydroxyoctadecanoyl-[acyl-carrier protein]; (2E)-Octadecenoyl-[acp]; Hexadecenoyl-[acyl-carrier protein]; Long-chain acyl-[acyl-carrier protein]; n-7 Unsaturated acyl-[acyl-carrier protein]

## Modules complete in this genome
beta-Oxidation, acyl-CoA synthesis (M00086)
Fatty acid biosynthesis, elongation (M00083)

## Related pathways
Citrate cycle (TCA cycle); Fatty acid degradation; Mycolic acid biosynthesis; beta-Alanine metabolism; Glycerolipid metabolism; Glycerophospholipid metabolism; Pyruvate metabolism; Lipoic acid metabolism
